Pathway: Aminobenzoate degradation - Photobacterium piscicola
KEGG pathway ppil00627
Organism: Photobacterium piscicola (Prokaryotes > Bacteria > other Gammaproteobacteria > Photobacterium)
The steps and any description are KEGG's general ones. This genome's genes are matched to them by orthology.
Only part of this genome's gene assignments is listed here.
Class: Metabolism > Xenobiotics biodegradation and metabolism

Reactions
Benzoyl phosphate => Benzoate. Benzoyl phosphate + H2O <=> Benzoate + Orthophosphate (R01421, EC 3.6.1.7). Catalysed by acylphosphatase: yccX (ACJZU6_07885).
